Redox homeostasis > enzymatic reactive oxygen scavenging > superoxide dismutase activities
Trifolium pratense, MapMan bin assignment (PLAZA 5.0)

Identifier: 10.2.1
Parent bin: Redox homeostasis > enzymatic reactive oxygen scavenging
Child terms with annotated genes: Redox homeostasis > enzymatic reactive oxygen scavenging > superoxide dismutase activities > iron superoxide dismutase (FSD) (2); Redox homeostasis > enzymatic reactive oxygen scavenging > superoxide dismutase activities > manganese superoxide dismutase (MSD) (1); Redox homeostasis > enzymatic reactive oxygen scavenging > superoxide dismutase activities > copper/zinc superoxide dismutase (CSD) (5); Redox homeostasis > enzymatic reactive oxygen scavenging > superoxide dismutase activities > copper chaperone (CCS) (1)

Redox homeostasis > enzymatic reactive oxygen scavenging > superoxide dismutase activities > iron superoxide dismutase (FSD) (2):
- TPR.G20782
- TPR.G14387

Redox homeostasis > enzymatic reactive oxygen scavenging > superoxide dismutase activities > manganese superoxide dismutase (MSD) (1):
- TPR.G16129

Redox homeostasis > enzymatic reactive oxygen scavenging > superoxide dismutase activities > copper/zinc superoxide dismutase (CSD) (5):
- TPR.G36757
- TPR.G9143
- TPR.G6935
- TPR.G33102
- TPR.G40476

Redox homeostasis > enzymatic reactive oxygen scavenging > superoxide dismutase activities > copper chaperone (CCS) (1):
TPR.G37594
